# RNA biosynthesis > transcriptional regulation > transcription factor (GeBP)

Organism: Beta vulgaris subsp. vulgaris
Source: MapMan bin assignment (MapMan store resource 534)

Genes assigned to this bin (2):
- bv4_082370_uwpu
- bv8_186660_wsdu

Identifier: 15.5.28
Parent bin: RNA biosynthesis > transcriptional regulation
